A KEGG organism pathway
Organism: Kangiella sediminilitoris (Prokaryotes > Bacteria > other Gammaproteobacteria > Kangiella)
The steps and any description are KEGG's general ones. This genome's genes are matched to them by orthology.

Reaction sequence 1:
1) Pantothenate => D-4'-Phosphopantothenate. ATP + Pantothenate <=> ADP + D-4'-Phosphopantothenate (R03018, EC 2.7.1.33). Catalysed by type III pantothenate kinase: KS2013_2002.
2) D-4'-Phosphopantothenate => (R)-4'-Phosphopantothenoyl-L-cysteine. CTP + D-4'-Phosphopantothenate + L-Cysteine <=> CMP + Diphosphate + (R)-4'-Phosphopantothenoyl-L-cysteine (R04231, EC 6.3.2.5). Catalysed by phosphopantothenoylcysteine decarboxylase / phosphopantothenate---cysteine ligase: KS2013_385.
3) (R)-4'-Phosphopantothenoyl-L-cysteine => Pantetheine 4'-phosphate. (R)-4'-Phosphopantothenoyl-L-cysteine <=> Pantetheine 4'-phosphate + CO2 (R03269, EC 4.1.1.36). Catalysed by phosphopantothenoylcysteine decarboxylase / phosphopantothenate---cysteine ligase: KS2013_385.
4) Pantetheine 4'-phosphate <=> Dephospho-CoA. ATP + Pantetheine 4'-phosphate <=> Diphosphate + Dephospho-CoA (R03035, EC 2.7.7.3). Catalysed by pantetheine-phosphate adenylyltransferase: KS2013_375.
5) Dephospho-CoA => CoA. ATP + Dephospho-CoA <=> ADP + CoA (R00130, EC 2.7.1.24). Catalysed by dephospho-CoA kinase: KS2013_1739.

Further reactions:
3-Methyl-2-oxobutanoic acid => 2-Dehydropantoate. 5,10-Methylenetetrahydrofolate + 3-Methyl-2-oxobutanoic acid + H2O <=> Tetrahydrofolate + 2-Dehydropantoate (R01226, EC 2.1.2.11). Catalysed by 3-methyl-2-oxobutanoate hydroxymethyltransferase: KS2013_2057.
(R)-Pantoate + beta-Alanine => Pantothenate. ATP + (R)-Pantoate + beta-Alanine <=> AMP + Diphosphate + Pantothenate (R02473, EC 6.3.2.1). Catalysed by pantoate--beta-alanine ligase: KS2013_2058.
Pantetheine 4'-phosphate <=> Dephospho-CoA. Dephospho-CoA + H2O <=> Pantetheine 4'-phosphate + AMP (R03036, EC 3.6.1.9). Catalysed by nucleoside triphosphate diphosphatase: KS2013_1534.
CoA + Apo-[acyl-carrier protein] => Acyl-carrier protein + Adenosine 3',5'-bisphosphate. CoA + Apo-[acyl-carrier protein] <=> Adenosine 3',5'-bisphosphate + Acyl-carrier protein (R01625, EC 2.7.8.7). Catalysed by holo-[acyl-carrier protein] synthase: KS2013_1683.
3-Ureidopropionate => beta-Alanine. 3-Ureidopropionate + H2O <=> beta-Alanine + CO2 + Ammonia (R00905, EC 3.5.1.6). Catalysed by beta-ureidopropionase / N-carbamoyl-L-amino-acid hydrolase: KS2013_514.
Pantetheine => Pantetheine 4'-phosphate. ATP + Pantetheine <=> ADP + Pantetheine 4'-phosphate (R02971, EC 2.7.1.33). Catalysed by type III pantothenate kinase: KS2013_2002.
N-((R)-Pantothenoyl)-L-cysteine => (R)-4'-Phosphopantothenoyl-L-cysteine. ATP + N-((R)-Pantothenoyl)-L-cysteine <=> ADP + (R)-4'-Phosphopantothenoyl-L-cysteine (R04391, EC 2.7.1.33). Catalysed by type III pantothenate kinase: KS2013_2002.

Name of this pathway: Pantothenate and CoA biosynthesis - Kangiella sediminilitoris
KEGG pathway ksd00770
Class: Metabolism > Metabolism of cofactors and vitamins

Modules complete in this genome:
Coenzyme A biosynthesis, pantothenate => CoA (M00120)
